# Protein biosynthesis > ribosome biogenesis > rRNA biosynthesis > ITS2 rRNA removal > polynucleotide kinase (GRC3)

Organism: Carpinus fangiana
Source: MapMan bin assignment (PLAZA 5.0)

Genes assigned to this bin (1):
- Cfa019036

Identifier: 17.1.1.9.2
Parent bin: Protein biosynthesis > ribosome biogenesis > rRNA biosynthesis > ITS2 rRNA removal
